L-serine biosynthesis in Spongiivirga citrea

Class: Amino-acid biosynthesis. Proteins placed by automatic annotation (unreviewed entries).

Sub-pathway: L-serine from 3-phospho-D-glycerate
Step 2 of 3: phosphoserine transaminase (EC 2.6.1.52). Genes: serC (GWK10_05925, A0A6M0CLL7)
  O-phospho-L-serine + 2-oxoglutarate = 3-phosphooxypyruvate + L-glutamate [RHEA:14329]
  4-(phosphooxy)-L-threonine + 2-oxoglutarate = (R)-3-hydroxy-2-oxo-4-phosphooxybutanoate + L-glutamate [RHEA:16573]
